Protein lipoylation via endogenous pathway in Phycicoccus duodecadis

Class: Protein modification. Proteins placed by automatic annotation (unreviewed entries).

Sub-pathway: protein N(6)-(lipoyl)lysine from octanoyl-[acyl-carrier-protein]
Step 1 of 2: lipoyl(octanoyl) transferase (EC 2.3.1.181). Genes: lipB (ATL31_0438, A0A2N3YFN8)
  octanoyl-[ACP] + L-lysyl-[protein] = N(6)-octanoyl-L-lysyl-[protein] + holo-[ACP] + H(+) [RHEA:17665]
Step 2 of 2: lipoyl synthase (EC 2.8.1.8). Genes: lipA (ATL31_0439, A0A2N3YFL7)
  [[Fe-S] cluster scaffold protein carrying a second [4Fe-4S](2+) cluster] + N(6)-octanoyl-L-lysyl-[protein] + 2 oxidized [2Fe-2S]-[ferredoxin] + 2 S-adenosyl-L-methionine + 4 H(+) = [[Fe-S] cluster scaffold protein] + N(6)-[(R)-dihydrolipoyl]-L-lysyl-[protein] + 4 Fe(3+) + 2 hydrogen sulfide + 2 5'-deoxyadenosine + 2 L-methionine + 2 reduced [2Fe-2S]-[ferredoxin] [RHEA:16585]
